Organism: Dinoroseobacter shibae DFL 12 = DSM 16493. Proteins placed by automatic annotation (unreviewed entries).

Sub-pathway: N(1)-(5-phospho-D-ribosyl)glycinamide from 5-phospho-alpha-D-ribose 1-diphosphate
Step 1 of 2: amidophosphoribosyltransferase (EC 2.4.2.14). Genes: purF (Dshi_2132, A8LQK1)
  5-phospho-beta-D-ribosylamine + L-glutamate + diphosphate = 5-phospho-alpha-D-ribose 1-diphosphate + L-glutamine + H2O [RHEA:14905]
Step 2 of 2: phosphoribosylamine--glycine ligase (EC 6.3.4.13). Genes: purD (Dshi_2728, A8LIM0)
  5-phospho-beta-D-ribosylamine + glycine + ATP = N(1)-(5-phospho-beta-D-ribosyl)glycinamide + ADP + phosphate + H(+) [RHEA:17453]

Sub-pathway: N(2)-formyl-N(1)-(5-phospho-D-ribosyl)glycinamide from N(1)-(5-phospho-D-ribosyl)glycinamide (10-formyl THF route)
Step 1 of 1: phosphoribosylglycinamide formyltransferase 1 (EC 2.1.2.2). Genes: purN (Dshi_1888, A8LNB7)
  N(1)-(5-phospho-beta-D-ribosyl)glycinamide + (6R)-10-formyltetrahydrofolate = N(2)-formyl-N(1)-(5-phospho-beta-D-ribosyl)glycinamide + (6S)-5,6,7,8-tetrahydrofolate + H(+) [RHEA:15053]

Sub-pathway: 5-amino-1-(5-phospho-D-ribosyl)imidazole from N(2)-formyl-N(1)-(5-phospho-D-ribosyl)glycinamide
Step 1 of 2: phosphoribosylformylglycinamidine synthase (EC 6.3.5.3). Genes: purL (Dshi_1713, A8LLS7), purS (Dshi_1077, A8LSK5)
  N(2)-formyl-N(1)-(5-phospho-beta-D-ribosyl)glycinamide + L-glutamine + ATP + H2O = 2-formamido-N(1)-(5-O-phospho-beta-D-ribosyl)acetamidine + L-glutamate + ADP + phosphate + H(+) [RHEA:17129]
Step 1 of 2: phosphoribosylformylglycinamidine synthase (EC 6.3.5.3); glutaminase (EC 3.5.1.2). Genes: purQ (Dshi_1079, A8LSK7)
  N(2)-formyl-N(1)-(5-phospho-beta-D-ribosyl)glycinamide + L-glutamine + ATP + H2O = 2-formamido-N(1)-(5-O-phospho-beta-D-ribosyl)acetamidine + L-glutamate + ADP + phosphate + H(+) [RHEA:17129]
  L-glutamine + H2O = L-glutamate + NH4(+) [RHEA:15889]

Sub-pathway: 5-amino-1-(5-phospho-D-ribosyl)imidazole-4-carboxylate from 5-amino-1-(5-phospho-D-ribosyl)imidazole (N5-CAIR route)
Step 1 of 2: 5-(carboxyamino)imidazole ribonucleotide synthase (EC 6.3.4.18). Genes: purK (Dshi_0680, A8LQE0)
  5-amino-1-(5-phospho-beta-D-ribosyl)imidazole + hydrogencarbonate + ATP = 5-carboxyamino-1-(5-phospho-D-ribosyl)imidazole + ADP + phosphate + 2 H(+) [RHEA:19317]
Step 2 of 2: 5-(carboxyamino)imidazole ribonucleotide mutase (EC 5.4.99.18). Genes: purE (Dshi_0681, A8LQE1)
  5-carboxyamino-1-(5-phospho-D-ribosyl)imidazole + H(+) = 5-amino-1-(5-phospho-D-ribosyl)imidazole-4-carboxylate [RHEA:13193]

Sub-pathway: 5-amino-1-(5-phospho-D-ribosyl)imidazole-4-carboxamide from 5-amino-1-(5-phospho-D-ribosyl)imidazole-4-carboxylate
Step 2 of 2: adenylosuccinate lyase (EC 4.3.2.2). Genes: purB (Dshi_1842, A8LN71)
  N(6)-(1,2-dicarboxyethyl)-AMP = fumarate + AMP [RHEA:16853]
  (2S)-2-[5-amino-1-(5-phospho-beta-D-ribosyl)imidazole-4-carboxamido]succinate = 5-amino-1-(5-phospho-beta-D-ribosyl)imidazole-4-carboxamide + fumarate [RHEA:23920]

Sub-pathway: formate from 10-formyl-5,6,7,8-tetrahydrofolate
Step 1 of 1: formyltetrahydrofolate deformylase (EC 3.5.1.10). Genes: purU (Dshi_2111, A8LQI1)
  (6R)-10-formyltetrahydrofolate + H2O = (6S)-5,6,7,8-tetrahydrofolate + formate + H(+) [RHEA:19833]

Pathway: IMP biosynthesis via de novo pathway (purine metabolism) in Dinoroseobacter shibae DFL 12 = DSM 16493.
